Organism: Intoshia linei. Proteins placed by automatic annotation (unreviewed entries).

Member. Genes: A3Q56_02073 (A0A177B7A3)
  (3S)-hydroxyhexadecanoyl-CoA + NAD(+) = 3-oxohexadecanoyl-CoA + NADH + H(+) [RHEA:31159]
  (3S)-hydroxydecanoyl-CoA + NAD(+) = 3-oxodecanoyl-CoA + NADH + H(+) [RHEA:31187]
  (3S)-hydroxyhexadecanoyl-CoA = (2E)-hexadecenoyl-CoA + H2O [RHEA:31163]
Other members. Genes: A3Q56_01973 (A0A177B7Q0)

Pathway: fatty acid beta-oxidation (lipid metabolism) in Intoshia linei.
